CTP biosynthesis via salvage pathway in Hylia prasina

Class: Pyrimidine metabolism. Proteins placed by automatic annotation (unreviewed entries).

Sub-pathway: CTP from cytidine
Step 1 of 3: uridine/cytidine kinase (EC 2.7.1.48). Genes: Uck2 (HYLPRA_R08101, A0A7K5WHC4)
  uridine + ATP = UMP + ADP + H(+) [RHEA:16825]
  cytidine + ATP = CMP + ADP + H(+) [RHEA:24674]
Step 1 of 3: uridine/cytidine kinase (EC 2.7.1.48). Genes: Uck1 (HYLPRA_R07818, A0A7K5W562), Uckl1_0 (HYLPRA_R06229, A0A7K5WH60)
  cytidine + ATP = CMP + ADP + H(+) [RHEA:24674]
  uridine + ATP = UMP + ADP + H(+) [RHEA:16825]
